NAD biosynthesis in Ilumatobacter coccineus YM16-304

Genome GCF_000348785.1 (Actinomycetota); 8 of 9 orthologous groups present.

- NadB, Aspartate oxidase (COG0029; EC 1.4.3.16): YM304_RS06465 (WP_015440853.1, 562 aa)
  L-aspartate + O2 = iminosuccinate + H2O2
- NadA, Quinolinate synthase (COG0379; EC 2.5.1.72): YM304_RS06460 (WP_041299121.1, 330 aa)
  iminosuccinate + dihydroxyacetone phosphate = quinolinate + phosphate + 2 H2O + H(+)
- NadC, Nicotinate-nucleotide pyrophosphorylase (COG0157; EC 2.4.2.19): YM304_RS06470 (WP_015440854.1, 305 aa)
  nicotinate beta-D-ribonucleotide + CO2 + diphosphate = quinolinate + 5-phospho-alpha-D-ribose 1-diphosphate + 2 H(+)
- PncB, Nicotinate phosphoribosyltransferase (COG1488; EC 6.3.4.21): YM304_RS19715 (WP_015443495.1, 513 aa)
  5-phospho-alpha-D-ribose 1-diphosphate + nicotinate + ATP + H2O = nicotinate beta-D-ribonucleotide + ADP + phosphate + diphosphate
- NadD, Nicotinate mononucleotide adenylyltransferase (COG1057; EC 2.7.7.18): YM304_RS13410 (WP_015442237.1, 199 aa)
  nicotinate beta-D-ribonucleotide + ATP + H(+) = deamido-NAD(+) + diphosphate
- NadE, NAD+ synthase (COG0171; EC 6.3.1.5): YM304_RS19170 (WP_015443388.1, 572 aa)
  deamido-NAD(+) + NH4(+) + ATP = AMP + diphosphate + NAD(+) + H(+)
- NadR, Nicotinamide mononucleotide adenylyltransferase (COG1056; EC 2.7.7.1): YM304_RS17190 (WP_015442989.1, 163 aa)
  beta-nicotinamide D-ribonucleotide + ATP + H(+) = diphosphate + NAD(+)
- PncC, Nicotinamide mononucleotide deamidase (COG1546; EC 3.5.1.42): YM304_RS06745 (WP_015440906.1, 164 aa), YM304_RS08280 (WP_015441213.1, 424 aa)
  beta-nicotinamide D-ribonucleotide + H2O = nicotinate beta-D-ribonucleotide + NH4(+)
Not found in this genome: NadR3 (COG3172)
